# ABC transporters - Saprospira grandis
KEGG pathway sgn02010
Organism: Saprospira grandis (Prokaryotes > Bacteria > Bacteroidota > Saprospira)
Derived from the reference map by orthology, which does not show that the pathway is active here.
Class: Environmental Information Processing > Membrane transport

The ATP-binding cassette (ABC) transporters form one of the largest known protein families, and are widespread in bacteria, archaea, and eukaryotes. They couple ATP hydrolysis to active transport of a wide variety of substrates such as ions, sugars, lipids, sterols, peptides, proteins, and drugs. The structure of a prokaryotic ABC transporter usually consists of three components; typically two integral membrane proteins each having six transmembrane segments, two peripheral proteins that bind and hydrolyze ATP, and a periplasmic (or lipoprotein) substrate-binding protein. Many of the genes for the three components form operons as in fact observed in many bacterial and archaeal genomes. On the other hand, in a typical eukaryotic ABC transporter, the membrane spanning protein and the ATP-binding protein are fused, forming a multi-domain protein with the membrane-spanning domain (MSD) and the nucleotide-binding domain (NBD).

Interactions and regulation (reference wiring, genes placed by orthology):
Orthophosphate is linked to pstS (relation type not given).
Lipopolysaccharide is linked to the complex of SGRA_4057 [wzt] + SGRA_4056 [wzm] (relation type not given).
Lipoprotein is linked to the complex of lolD + lolC (relation type not given).
Lipopolysaccharide is linked to the complex of lptB + SGRA_4175 [lptG] + SGRA_2372 [lptF] (relation type not given).
Heme is linked to the complex of ccmB + ccmC (relation type not given).
Phospholipid is linked to the complex of SGRA_0724 [mlaF] + SGRA_0723 [mlaE] + SGRA_2056 [mlaD]/SGRA_2057 [mlaD] (relation type not given).

Genes:
SGRA_2056: mammalian cell entry related domain protein [K02067]
SGRA_2057: mammalian cell entry related domain protein [K02067]
SGRA_0723: hypothetical protein [K02066]
SGRA_0724: ABC transporter ATP-binding protein [K02065]
pstS (SGRA_2822): OmpA family protein [K02040]
SGRA_4056: ABC-2 type transporter [K09690]
SGRA_4057: ABC-type polysaccharide/polyol phosphate transport system, ATPase component [K09691; EC 7.5.2.14]
lolC (SGRA_2421): lipoprotein releasing system, transmembrane protein, LolC/E family [K09808]
lolC (SGRA_2454): lipoprotein releasing system, transmembrane protein, LolC/E family [K09808]
lolD (SGRA_0314): ABC transporter related protein [K09810; EC 7.6.2.-]
ccmC (SGRA_2920): cytochrome c assembly protein [K02195]
ccmB (SGRA_0282): cytochrome c-type biogenesis protein CcmB [K02194]
SGRA_2372: permease YjgP/YjgQ family protein [K07091]
SGRA_4175: permease YjgP/YjgQ family protein [K11720]
lptB (SGRA_1938): ABC transporter related protein [K06861; EC 7.5.2.5]
SGRA_3331: putative cell division protein [K09811]
SGRA_1742: ABC transporter related protein [K11085; EC 7.5.2.6]
SGRA_3722: ABC transporter related protein [K18889]
SGRA_3397: ABC transporter related protein [K18890]
